AGORA2 Dyadobacter beijingensis DSM 21582: Nucleotide salvage pathway
Organism: Dyadobacter beijingensis DSM 21582
3 reactions and 4 genes.

1. Guanine Phosphoribosyltransferase, EC 2.4.2.22, 2.4.2.7, 2.4.2.8
   Guanine + 5-Phospho-alpha-D-ribose 1-diphosphate -> GMP + Diphosphate  (cytosol)
   Genes: g.29596.CDS.4320

2. Hypoxanthine Phosphoribosyltransferase (Hypoxanthine), EC 2.4.2.8
   Hypoxanthine + 5-Phospho-alpha-D-ribose 1-diphosphate -> IMP + Diphosphate  (cytosol)
   Genes: g.29596.CDS.4320

3. uracil phosphoribosyltransferase, EC 2.4.2.9
   5-Phospho-alpha-D-ribose 1-diphosphate + uracil -> Diphosphate + UMP  (cytosol)
   Genes: (g.29596.CDS.2364 or g.29596.CDS.6088 or g.29596.CDS.879) and (g.29596.CDS.2364 or g.29596.CDS.879)

Genes: g.29596.CDS.4320, g.29596.CDS.2364, g.29596.CDS.6088, g.29596.CDS.879